HSFA7/ HSFA6B-regulatory network-induced by drought and ABA.

Organism: Rosa chinensis
Source: Plant Reactome R-RCH-9623703

Inferred computationally, by protein orthology, from the curated rice pathway; names of forms and residue numbers follow that pathway's proteins.

Parent pathway: Response to Drought
Contains the pathways:
- Abscisic acid (ABA) mediated signaling

Members (sub-pathways included) (10): LOC112164534, LOC112166829, LOC112169383, LOC112171977, LOC112174019, LOC112180864, LOC112182826, LOC112183442, LOC112185404, LOC112186932